Organism: Actinomadura logoneensis. Proteins placed by automatic annotation (unreviewed entries).

Sub-pathway: D-ribose 5-phosphate from beta-D-ribopyranose
Step 2 of 2: ribokinase (EC 2.7.1.15). Genes: rbsK (DZF91_04085, A0A372JSA2)
  D-ribose + ATP = D-ribose 5-phosphate + ADP + H(+) [RHEA:13697]

Pathway: D-ribose degradation (carbohydrate metabolism) in Actinomadura logoneensis.
